Bile acid biosynthesis in Danionella cerebrum

Class: Lipid metabolism. Proteins placed by automatic annotation (unreviewed entries).

Other members. Genes: DNTS_018964 (A0A553QP62)
